Novobiocin biosynthesis - Neomoorella thermoacetica DSM 2955
KEGG pathway mthz00401
Organism: Neomoorella thermoacetica DSM 2955 (Prokaryotes > Bacteria > Clostridia > Neomoorella)
Projected from a reference pathway through KEGG orthologs, so not all of it need apply to this organism.
Class: Metabolism > Biosynthesis of other secondary metabolites

[Reactions]
  L-Tyrosine <=> 3-(4-Hydroxyphenyl)pyruvate. L-Tyrosine + 2-Oxoglutarate <=> 3-(4-Hydroxyphenyl)pyruvate + L-Glutamate (R00734, EC 2.6.1.1, 2.6.1.9). Catalysed by aspartate aminotransferase: MOTHA_c15650, MOTHA_c20730; histidinol-phosphate aminotransferase: hisC2 (MOTHA_c05450).
  Prephenate => 3-(4-Hydroxyphenyl)pyruvate. Prephenate + NAD+ <=> 3-(4-Hydroxyphenyl)pyruvate + CO2 + NADH + H+ (R01728, EC 1.3.1.12). Catalysed by prephenate dehydrogenase: MOTHA_c14040.
